CDAN1: predicted functional interactions
Reactome functional interaction network. Organism: Homo sapiens.

CDAN1 has a predicted functional interaction (classifier score) with ASF1A (0.93), ASF1B (0.89).